L-leucine biosynthesis in Pseudotamlana carrageenivorans

Class: Amino-acid biosynthesis. Proteins placed by automatic annotation (unreviewed entries).

Sub-pathway: L-leucine from 3-methyl-2-oxobutanoate
Step 2 of 4: 3-isopropylmalate dehydratase (EC 4.2.1.33). Genes: leuC (C1A40_15550, A0A2I7SLH4), leuD (C1A40_15545, A0A2I7SLI2)
  (2R,3S)-3-isopropylmalate = (2S)-2-isopropylmalate [RHEA:32287]
Step 3 of 4: 3-isopropylmalate dehydrogenase (EC 1.1.1.85). Genes: leuB (C1A40_15535, A0A2I7SLI0)
  (2R,3S)-3-isopropylmalate + NAD(+) = 4-methyl-2-oxopentanoate + CO2 + NADH [RHEA:32271]
Step 4 of 4: branched-chain-amino-acid transaminase (EC 2.6.1.42). Genes: C1A40_16355 (A0A2I7SLY9)
  L-isoleucine + 2-oxoglutarate = (S)-3-methyl-2-oxopentanoate + L-glutamate [RHEA:24801]
  L-valine + 2-oxoglutarate = 3-methyl-2-oxobutanoate + L-glutamate [RHEA:24813]
  L-leucine + 2-oxoglutarate = 4-methyl-2-oxopentanoate + L-glutamate [RHEA:18321]
